Organism: Plantibacter flavus. Proteins placed by automatic annotation (unreviewed entries).

Sub-pathway: 4-amino-2-methyl-5-diphosphomethylpyrimidine from 5-amino-1-(5-phospho-D-ribosyl)imidazole
Step 2 of 3: hydroxymethylpyrimidine kinase (EC 2.7.1.49); phosphooxymethylpyrimidine kinase (EC 2.7.4.7). Genes: EDD42_3069 (A0A3N2C620)
  4-amino-5-hydroxymethyl-2-methylpyrimidine + ATP = 4-amino-2-methyl-5-(phosphooxymethyl)pyrimidine + ADP + H(+) [RHEA:23096]
  4-amino-2-methyl-5-(phosphooxymethyl)pyrimidine + ATP = 4-amino-2-methyl-5-(diphosphooxymethyl)pyrimidine + ADP [RHEA:19893]

Sub-pathway: 4-methyl-5-(2-phosphoethyl)-thiazole from 5-(2-hydroxyethyl)-4-methylthiazole
Step 1 of 1: hydroxyethylthiazole kinase (EC 2.7.1.50). Genes: thiM (EDD42_3071, A0A3N2C639)
  5-(2-hydroxyethyl)-4-methylthiazole + ATP = 4-methyl-5-(2-phosphooxyethyl)-thiazole + ADP + H(+) [RHEA:24212]

Sub-pathway: thiamine phosphate from 4-amino-2-methyl-5-diphosphomethylpyrimidine and 4-methyl-5-(2-phosphoethyl)-thiazole
Step 1 of 1: thiamine phosphate synthase (EC 2.5.1.3). Genes: thiE (EDD42_3070, A0A3N2C627)
  4-methyl-5-(2-phosphooxyethyl)-thiazole + 4-amino-2-methyl-5-(diphosphooxymethyl)pyrimidine + H(+) = thiamine phosphate + diphosphate [RHEA:22328]
  2-(2-carboxy-4-methylthiazol-5-yl)ethyl phosphate + 4-amino-2-methyl-5-(diphosphooxymethyl)pyrimidine + 2 H(+) = thiamine phosphate + CO2 + diphosphate [RHEA:47848]
  2-[(2R,5Z)-2-carboxy-4-methylthiazol-5(2H)-ylidene]ethyl phosphate + 4-amino-2-methyl-5-(diphosphooxymethyl)pyrimidine + 2 H(+) = thiamine phosphate + CO2 + diphosphate [RHEA:47844]

Sub-pathway: thiamine diphosphate from thiamine phosphate
Step 1 of 1: thiamine-phosphate kinase (EC 2.7.4.16). Genes: thiL (EDD42_1524, A0A3N2C1V7)
  thiamine phosphate + ATP = thiamine diphosphate + ADP [RHEA:15913]

Pathway: thiamine diphosphate biosynthesis (cofactor biosynthesis) in Plantibacter flavus.
